One subsystem of 2714358.3 (emmamglass/ProbioticsAndWomensHealth), a genome-scale metabolic model of Pusillibacter faecalis: 8 reactions and 20 genes.
The model file names no subsystems; reactions are grouped by the subsystem or pathway that their identifiers have in BiGG, VMH, KEGG or MetaCyc, so a group may be only a fragment of its pathway.
The model names genes by KEGG entries, such as acac:EYQ97_11995. These are probably homologs, not this organism's own genes.

reaction | equation | compartment | EC | gene rule | PMID
Butanoyl-CoA:oxygen 2-oxidoreductase | FAD + Butyryl-CoA <=> Crotonyl-CoA + FADH2 | cytosol | 1.3.3.6, 1.3.8.1, 1.3.99.- | acac:EYQ97_11995 or fnu:FN1424 or fnu:FN1535 or ctc:CTC_01387 or bprl:CL2_16190 or obj:EIO64_16230 or boz:DBV39_08730 | -
Probable Enoyl-Coa Hydratase/Isomerase | H2O + Crotonyl-CoA <=> (S)-3-Hydroxybutyryl-CoA | cytosol | 4.2.1.-, 4.2.1.17, 4.2.1.55 | cct:CC1_00760 or ssil:SOLI23_13730 or bprl:CL2_16180 or paut:Pdca_29250 | -
primary_alcohol:NAD+ oxidoreductase | 1-Alcohol + NAD <=> RCHO + NADH + H+ | cytosol | 1.1.1.1, 1.1.1.71 | bsj:UP17_09130 or bfr:BF1290 or aarg:Aargi30884_10030 or ova:OBV_16540 or rme:Rmet_4943 or elm:ELI_3390 | -
Aldehyde:NAD+ oxidoreductase | H2O + NAD + RCHO <=> Fatty acid + NADH + 2 H+ | cytosol | 1.2.1.3, 1.2.1.5 | cct:CC1_31970 | -
Acetyl-Coa C-Acyltransferase, Putative / 3-Ketoacyl-Coa Thiolase, Putative | 2 Acetyl-CoA <=> CoA + Acetoacetyl-CoA | cytosol | 2.3.1.9 | fpla:A4U99_00290 or cmiu:B1H56_13810 | -
Lauroyl-CoA:(acceptor) 2,3-oxidoreductase | FADH2 + (2E)-Dodecenoyl-CoA => FAD + Lauroyl-CoA | cytosol | 1.3.3.6, 1.3.99.-, 1.3.99.13 | boz:DBV39_08730 | -
Octanoyl-CoA:oxygen 2-oxidoreductase | FADH2 + (2E)-Octenoyl-CoA => FAD + Octanoyl-CoA | cytosol | 1.3.3.6, 1.3.99.-, 1.3.99.13 | boz:DBV39_08730 | -
Decanoyl-CoA:(acceptor) 2,3-oxidoreductase | FADH2 + (2E)-Decenoyl-CoA => FAD + Decanoyl-CoA | cytosol | 1.3.3.6, 1.3.99.-, 1.3.99.13 | boz:DBV39_08730 | -

Subsystem: Fatty Acid Degradation